# Glycolysis / Gluconeogenesis - Laribacter hongkongensis
KEGG pathway lhk00010
Organism: Laribacter hongkongensis (Prokaryotes > Bacteria > Betaproteobacteria > Laribacter)
Projected from a reference pathway through KEGG orthologs, so not all of it need apply to this organism.
Only part of this genome's gene assignments is listed here.
Class: Metabolism > Carbohydrate metabolism

Glycolysis is the process of converting glucose into pyruvate and generating small amounts of ATP (energy) and NADH (reducing power). It is a central pathway that produces important precursor metabolites: six-carbon compounds of glucose-6P and fructose-6P and three-carbon compounds of glycerone-P, glyceraldehyde-3P, glycerate-3P, phosphoenolpyruvate, and pyruvate. Acetyl-CoA, another important precursor metabolite, is produced by oxidative decarboxylation of pyruvate. When the enzyme genes of this pathway are examined in completely sequenced genomes, the reaction steps of three-carbon compounds from glycerone-P to pyruvate form a conserved core module, which is found in almost all organisms and which sometimes contains operon structures in bacterial genomes. Gluconeogenesis is a synthesis pathway of glucose from noncarbohydrate precursors. It is essentially a reversal of glycolysis with minor variations of alternative paths.

Pyruvate oxidation, pyruvate => acetyl-CoA (module M00307, complete in this genome):
1) Pyruvate + Thiamin diphosphate => 2-(alpha-Hydroxyethyl)thiamine diphosphate. Pyruvate + Thiamin diphosphate <=> 2-(alpha-Hydroxyethyl)thiamine diphosphate + CO2 (R00014, EC 1.2.4.1). Catalysed by pyruvate dehydrogenase E1 component: aceE (LHK_00133).
2) 2-(alpha-Hydroxyethyl)thiamine diphosphate + Enzyme N6-(lipoyl)lysine <=> [Dihydrolipoyllysine-residue acetyltransferase] S-acetyldihydrolipoyllysine + Thiamin diphosphate (R03270, EC 1.2.4.1). Catalysed by pyruvate dehydrogenase E1 component: aceE.
3) [Dihydrolipoyllysine-residue acetyltransferase] S-acetyldihydrolipoyllysine <=> Acetyl-CoA + Enzyme N6-(dihydrolipoyl)lysine. Acetyl-CoA + Enzyme N6-(dihydrolipoyl)lysine <=> CoA + [Dihydrolipoyllysine-residue acetyltransferase] S-acetyldihydrolipoyllysine (R02569, EC 2.3.1.12). Catalysed by pyruvate dehydrogenase E2 component (dihydrolipoyllysine-residue acetyltransferase): aceF (LHK_00132).
* Alternative to steps 1-3: Pyruvate => Acetyl-CoA. Pyruvate + CoA + NAD+ <=> Acetyl-CoA + CO2 + NADH + H+ (R00209, EC 1.2.1.104). Catalysed by pyruvate dehydrogenase E1 component: aceE; dihydrolipoyl dehydrogenase: lpdA1 (LHK_00131), LHK_01492, lpdA2 (LHK_02413); pyruvate dehydrogenase E2 component (dihydrolipoyllysine-residue acetyltransferase): aceF. Alternatively: 2 Reduced ferredoxin + Acetyl-CoA + CO2 + 2 H+ <=> 2 Oxidized ferredoxin + Pyruvate + CoA (R01196, EC 1.2.7.1). Catalysed by pyruvate-ferredoxin/flavodoxin oxidoreductase: LHK_01443. Alternatively: Pyruvate + CoA + Oxidized flavodoxin <=> Acetyl-CoA + CO2 + Reduced flavodoxin (R10866, EC 1.2.8.1). Catalysed by pyruvate-ferredoxin/flavodoxin oxidoreductase: LHK_01443.
4) Enzyme N6-(dihydrolipoyl)lysine <=> Enzyme N6-(lipoyl)lysine. Enzyme N6-(dihydrolipoyl)lysine + NAD+ <=> Enzyme N6-(lipoyl)lysine + NADH + H+ (R07618, EC 1.8.1.4). Catalysed by dihydrolipoyl dehydrogenase: lpdA1, LHK_01492, lpdA2.

Gluconeogenesis, oxaloacetate => fructose-6P (module M00003, partly present):
1) Oxaloacetate => Phosphoenolpyruvate. Reaction R00431 or R00726 or R00341.
2) Phosphoenolpyruvate <=> 2-Phospho-D-glycerate. 2-Phospho-D-glycerate <=> Phosphoenolpyruvate + H2O (R00658, EC 4.2.1.11). Catalysed by enolase 1/2/3: eno (LHK_00547).
3) 2-Phospho-D-glycerate <=> 3-Phospho-D-glycerate (R01518, EC 5.4.2.12). Catalysed by 2,3-bisphosphoglycerate-independent phosphoglycerate mutase: gpmI (LHK_02762).
4) 3-Phospho-D-glycerate <=> 3-Phospho-D-glyceroyl phosphate. ATP + 3-Phospho-D-glycerate <=> ADP + 3-Phospho-D-glyceroyl phosphate (R01512, EC 2.7.2.3). Catalysed by phosphoglycerate kinase: pgk (LHK_00045).
5) 3-Phospho-D-glyceroyl phosphate <=> D-Glyceraldehyde 3-phosphate. D-Glyceraldehyde 3-phosphate + Orthophosphate + NAD+ <=> 3-Phospho-D-glyceroyl phosphate + NADH + H+ (R01061, EC 1.2.1.12). Catalysed by glyceraldehyde 3-phosphate dehydrogenase (phosphorylating): LHK_00046.
6) D-Glyceraldehyde 3-phosphate <=> Glycerone phosphate (R01015, EC 5.3.1.1). Catalysed by triosephosphate isomerase (TIM): tpiS (LHK_00525).
7) Glycerone phosphate + D-Glyceraldehyde 3-phosphate <=> D-Fructose 1,6-bisphosphate. D-Fructose 1,6-bisphosphate <=> Glycerone phosphate + D-Glyceraldehyde 3-phosphate (R01068, EC 4.1.2.13). Catalysed by fructose-bisphosphate aldolase, class II: agaY (LHK_00043).
8) D-Fructose 1,6-bisphosphate => D-Fructose 6-phosphate. D-Fructose 1,6-bisphosphate + H2O <=> D-Fructose 6-phosphate + Orthophosphate (R00762, EC 3.1.3.11). Catalysed by fructose-1,6-bisphosphatase I: fbp (LHK_02120).

Further reactions:
* alpha-D-Glucose 6-phosphate <=> D-Fructose 6-phosphate (R13199, EC 5.3.1.9). Catalysed by glucose-6-phosphate isomerase: g6pI2 (LHK_02316).
* alpha-D-Glucose 6-phosphate <=> beta-D-Glucose 6-phosphate (R02739, EC 5.3.1.9). Catalysed by glucose-6-phosphate isomerase: g6pI2.
* alpha-D-Glucose 6-phosphate <=> beta-D-Fructose 6-phosphate (R02740, EC 5.3.1.9). Catalysed by glucose-6-phosphate isomerase: g6pI2.
* Pyruvate <=> Phosphoenolpyruvate. ATP + Pyruvate + H2O <=> AMP + Phosphoenolpyruvate + Orthophosphate (R00199, EC 2.7.9.2). Catalysed by pyruvate, water dikinase: ppsA (LHK_02665).
* Acetate => Acetyl-CoA. ATP + Acetate + CoA <=> AMP + Diphosphate + Acetyl-CoA (R00235, EC 6.2.1.1). Catalysed by acetyl-CoA synthetase: acsA (LHK_01225).
* Ethanol <=> Acetaldehyde. Ethanol + NAD+ <=> Acetaldehyde + NADH + H+ (R00754, EC 1.1.1.1). Catalysed by S-(hydroxymethyl)glutathione dehydrogenase / alcohol dehydrogenase: fdhG (LHK_02379).
* D-Glucose 1-phosphate <=> alpha-D-Glucose 6-phosphate (R00959, EC 5.4.2.2). Catalysed by phosphomannomutase / phosphoglucomutase: algC (LHK_01493).

Modules complete in this genome:
* Pyruvate oxidation, pyruvate => acetyl-CoA (M00307)
